One subsystem of EMBL GEMs Francisella tularensis subsp tularensis SCHU S4, a genome-scale metabolic model of Francisella tularensis subsp tularensis SCHU S4: 55 reactions and 32 genes.
The model file names no subsystems; reactions are grouped by the subsystem or pathway that their identifiers have in BiGG, VMH, KEGG or MetaCyc, so a group may be only a fragment of its pathway.

reaction | equation | compartment | EC | gene rule | PMID
Arabinose-5-phosphate isomerase | D-Ribulose 5-phosphate <=> D-Arabinose 5-phosphate | cytosol | 5.3.1.13 | YP_169795.1 | -
N-acetylmuramate 6-phosphate hydrolase | N-acetylmuramate 6-phosphate + H2O => N-Acetyl-D-glucosamine 6-phosphate + D-Lactate | cytosol | 4.2.1.126 | YP_170429.1 | -
N-acetylglucosamine-6-phosphate deacetylase | N-Acetyl-D-glucosamine 6-phosphate + H2O => Acetate + D-Glucosamine 6-phosphate | cytosol | 3.5.1.25 | YP_170134.1 | -
Allantoate amidohydrolase | Allantoate + 2 H+ + 2 H2O => CO2 + 2 Ammonium + (-)-Ureidoglycolate | cytosol | 3.5.3.9 | - | -
L-fucose isomerase | D Arabinose <=> D-Ribulose | cytosol | 5.3.1.3 | YP_170434.1 | -
3,5-cyclic-nucleotide phosphodiesterase | H2O + Cyclic diguanosine monophosphate => H+ + 5-Phosphoguanylyl(3->5)guanosine | cytosol | - | YP_170471.1 | -
2,4-dihydroxyhept-2-ene-1,7-dioic acid aldolase | 2,4-Dihydroxyhept-2-enedioate => Pyruvate + Succinic semialdehyde | cytosol | 4.1.2.52 | - | -
Methylisocitrate lyase | Methylisocitrate <=> Pyruvate + Succinate | cytosol | 4.1.3.30 | - | -
Deoxyribokinase | ATP + Deoxyribose => 2-Deoxy-D-ribose 5-phosphate + ADP + H+ | cytosol | 2.7.1.15 | YP_169808.1 | -
Deoxyribose-phosphate aldolase | 2-Deoxy-D-ribose 5-phosphate => Acetaldehyde + Glyceraldehyde 3-phosphate | cytosol | 4.1.2.4 | YP_169184.1 | -
Aldehyde dehydrogenase (acetaldehyde, NAD) | Acetaldehyde + H2O + NAD+ => Acetate + 2 H+ + NADH | cytosol | 1.2.1.5 | YP_169578.1 | -
Phosphopentomutase 2 (deoxyribose) | 2-Deoxy-D-ribose 1-phosphate <=> 2-Deoxy-D-ribose 5-phosphate | cytosol | 5.4.2.7 | YP_169183.1 | -
Fatty acid oxidation (Butanoyl-CoA ) | Butanoyl-CoA + FAD + H2O + NAD+ => Acetoacetyl-CoA + FADH2 + H+ + NADH | cytosol | - | - | -
Beta-fructofuranosidase | H2O + Sucrose 6-phosphate => D-Fructose + D-Glucose 6-phosphate | cytosol | 3.2.1.26 | YP_170553.1 | -
Hexokinase (D-fructose:ATP) | ATP + D-Fructose => ADP + D-Fructose 6-phosphate + H+ | cytosol | 2.7.1.4 | YP_170283.1 | -
D-fructose 6-phosphate phosphatase | D-Fructose 6-phosphate + H2O => D-Fructose + Phosphate | cytosol | - | YP_170172.1 | -
Mannose-6-phosphate isomerase | D-Mannose 6-phosphate <=> D-Fructose 6-phosphate | cytosol | 5.3.1.8 | YP_170193.1 | -
Phosphoglucomutase | D-Glucose 1-phosphate <=> D-Glucose 6-phosphate | cytosol | 5.4.2.5 | YP_169154.1 or YP_169569.1 or YP_170281.1 | -
A-galactosidase (melibiose) | H2O + Melibiose => D-Galactose + D-Glucose | cytosol | 3.2.1.22 | - | -
Galactokinase | ATP + D-Galactose <=> ADP + Alpha-D-Galactose 1-phosphate + H+ | cytosol | 2.7.1.6 | YP_170412.1 | -
UDPglucose--hexose-1-phosphate uridylyltransferase | Alpha-D-Galactose 1-phosphate + UDPglucose <=> D-Glucose 1-phosphate + UDPgalactose | cytosol | 2.7.7.12 | YP_170411.1 | -
Maltodextrin phosphorylase (maltopentaose) | Maltopentaose + Phosphate <=> D-Glucose 1-phosphate + Maltotetraose | cytosol | 2.4.1.1 | YP_169461.1 | -
Maltodextrin phosphorylase (maltohexaose) | Maltohexaose + Phosphate <=> D-Glucose 1-phosphate + Maltopentaose | cytosol | 2.4.1.1 | YP_169461.1 | -
Maltodextrin phosphorylase (maltoheptaose) | Maltoheptaose + Phosphate <=> D-Glucose 1-phosphate + Maltohexaose | cytosol | 2.4.1.1 | YP_169461.1 | -
Amylomaltase (maltohexaose) | Maltose + Maltohexaose => D-Glucose + Maltoheptaose | cytosol | 2.4.1.25 | YP_169462.1 | -
Maltodextrin glucosidase (maltohexaose) | H2O + Maltohexaose => D-Glucose + Maltopentaose | cytosol | 3.2.1.20 | - | -
Amylomaltase (maltopentaose) | Maltose + Maltopentaose => D-Glucose + Maltohexaose | cytosol | 2.4.1.25 | YP_169462.1 | -
Maltodextrin glucosidase (maltopentaose) | H2O + Maltopentaose => D-Glucose + Maltotetraose | cytosol | 3.2.1.74 | - | -
Amylomaltase (maltotetraose) | Maltose + Maltotetraose => D-Glucose + Maltopentaose | cytosol | 2.4.1.25 | YP_169462.1 | -
Maltodextrin glucosidase (maltotetraose) | H2O + Maltotetraose => D-Glucose + Maltotriose | cytosol | - | - | -
Amylomaltase (maltotriose) | Maltose + Maltotriose => D-Glucose + Maltotetraose | cytosol | 2.4.1.25 | YP_169462.1 | -
UDPglucose 4-epimerase | UDPglucose <=> UDPgalactose | cytosol | 5.1.3.2 | YP_169798.1 or YP_170399.1 or YP_170401.1 | -
Glucarate dehydratase | D-Glucarate => 5-Dehydro-4-deoxy-D-glucarate + H2O | cytosol | 4.2.1.40 | - | -
5-dehydro-4-deoxyglucarate aldolase | 5-Dehydro-4-deoxy-D-glucarate => 2-Hydroxy-3-oxopropanoate + Pyruvate | cytosol | 4.1.2.20 | - | -
Tartronate semialdehyde reductase | 2-Hydroxy-3-oxopropanoate + H+ + NADH <=> (R)-Glycerate + NAD+ | cytosol | 1.1.1.60 | YP_170573.1 | -
Glucuronate isomerase (D-glucuronate) | D-Glucuronate <=> D-Fructuronate | cytosol | 5.3.1.12 | - | -
Phosphoglycolate phosphatase | 2-Phosphoglycolate + H2O => Glycolate + Phosphate | cytosol | 3.1.3.18 | YP_169529.1 | -
Phosphomannomutase | D-Mannose 1-phosphate <=> D-Mannose 6-phosphate | cytosol | 5.4.2.8 | YP_170385.1 | -
Mannose 6-phosphate phosphatase | H2O + D-Mannose 6-phosphate => D-Mannose + Phosphate | cytosol | - | YP_170172.1 | -
Hexokinase (D-mannose:ATP) | ATP + D-Mannose => ADP + H+ + D-Mannose 6-phosphate | cytosol | 2.7.1.7 | - | -
Phosphopentomutase | Alpha-D-Ribose 1-phosphate <=> Alpha-D-Ribose 5-phosphate | cytosol | 5.4.2, 5.4.2.2, 5.4.2.7 | YP_169183.1 or YP_169459.1 | -
Ribose 5-phosphate phosphatase | H2O + Alpha-D-Ribose 5-phosphate => Phosphate + D-Ribose | cytosol | - | YP_170172.1 | -
Ribokinase | ATP + D-Ribose => ADP + H+ + Alpha-D-Ribose 5-phosphate | cytosol | 2.7.1.15 | YP_169808.1 | -
Sucrose hydrolyzing enzyme | H2O + Sucrose => D-Fructose + D-Glucose | cytosol | 3.2.1.48 | YP_170553.1 | -
Uridine hydrolase | H2O + Uridine => D-Ribose + Uracil | cytosol | 3.2.2.3 | - | -
3-methyl-2-oxopentanoate dehydrogenase (ferredoxin) | (S)-3-Methyl-2-oxopentanoate + CoA + Ferredoxin (oxidized form 4:2) <=> CO2 + H+ + 2-Methylbutanoyl-CoA + Ferredoxin (reduced form 4:2) | cytosol | - | - | -
Acetate-CoA ligase (ADP-forming) | ATP + CoA + Propionate (n-C3:0) => ADP + Phosphate + Propanoyl-CoA | cytosol | 6.2.1.13 | - | -
2-methylcitrate synthase | H2O + Oxaloacetate + Propanoyl-CoA => 2-Methylcitrate + CoA + H+ | cytosol | 2.3.3.5 | - | -
2-methylcitrate dehydratase | 2-Methylcitrate => Cis-2-Methylaconitate + H2O | cytosol | 4.2.1.79 | - | -
2-methylisocitrate dehydratase | Cis-2-Methylaconitate + H2O <=> Methylisocitrate | cytosol | 4.2.1.99 | YP_169161.1 | -
Phosphate acetyltransferase | Phosphate + Propanoyl-CoA => CoA + Propanoyl phosphate | cytosol | 2.3.1.8 | YP_170648.1 | -
Propionate kinase | ADP + Propanoyl phosphate <=> ATP + Propionate (n-C3:0) | cytosol | 2.7.2.15 | YP_170647.1 | -
Glycerol-3-phosphate dehydrogenase (NADP) | Glycerol 3-phosphate + NADP+ <=> Dihydroxyacetone phosphate + H+ + NADPH | cytosol | 1.1.1.94 | YP_169871.1 | -
Glycerol-3-phosphatase | Glycerol 3-phosphate + H2O => Glycerol + Phosphate | cytosol | 3.1.3.21 | YP_170172.1 | -
Glycerol kinase | ATP + Glycerol => ADP + Glycerol 3-phosphate + H+ | cytosol | 2.7.1.30 | YP_169197.1 | -

Genes: YP_169795.1, YP_170429.1, YP_170134.1, YP_169578.1, YP_169462.1, YP_170434.1, YP_170471.1, YP_169808.1, YP_169184.1, YP_170172.1, YP_170553.1, YP_169871.1, YP_170412.1, YP_169197.1, YP_170283.1, YP_170193.1, YP_169161.1, YP_169461.1, YP_169529.1, YP_169154.1, YP_169569.1, YP_170281.1, YP_170385.1, YP_170647.1, YP_169183.1, YP_169459.1, YP_170648.1, YP_170573.1, YP_169798.1, YP_170399.1, YP_170401.1, YP_170411.1

Subsystem: Alternate Carbon Metabolism